# Biosynthesis of unsaturated fatty acids - Allostella humosa
KEGG pathway shum01040
Organism: Allostella humosa (Prokaryotes > Bacteria > Alphaproteobacteria > Allostella)
Genes are placed on KEGG's reference pathway by orthology. The organism may not use every step.
Class: Metabolism > Lipid metabolism

Reactions:
Palmitoyl-CoA => Hexadecanoic acid. Palmitoyl-CoA + H2O <=> CoA + Hexadecanoic acid (R01274, EC 3.1.2.2, 3.1.2.-). Catalysed by acyl-CoA thioesterase I: STHU_06010, STHU_11910, STHU_19980; acyl-CoA thioesterase: STHU_25670.
